One subsystem of KBase model GCF_000215995.1, a genome-scale metabolic model of Pyrococcus yayanosii CH1: 4 reactions and 1 gene.
The model file names no subsystems; reactions are grouped by the subsystem or pathway that their identifiers have in BiGG, VMH, KEGG or MetaCyc, so a group may be only a fragment of its pathway.

1. thiazole phosphate synthesis
   ATP + L-Tyrosine + L-Cysteine + 1-deoxy-D-xylulose5-phosphate => H2O + CO2 + PPi + AMP + L-Alanine + 2 H+ + 4-Methyl-5--2-phosphoethyl-thiazole + 4-Hydroxy-benzylalcohol  (cytosol)
   Genes: PYCH_RS09360

2. 4-amino-2-methyl-5-phosphomethylpyrimidine synthetase
   H2O + NAD + AIR => NADH + 2 Formate + 4 H+ + 4-Amino-5-phosphomethyl-2-methylpyrimidine  (cytosol)

3. S-adenosylmethione:2-demethylmenaquinone methyltransferase
   S-Adenosyl-L-methionine + 2-Demethylmenaquinone 8 => S-Adenosyl-homocysteine + H+ + Menaquinone 8  (cytosol)

4. protoporphyrinogen oxidase (anaerobic), EC 1.3.3.4
   3 Fumarate + ProtoporphyrinogenIX => 3 Succinate + Protoporphyrin  (cytosol)

Subsystem: Cofactor and Prosthetic Group Biosynthesis